# Inositol phosphate metabolism - Agrobacterium radiobacter
KEGG pathway arai00562
Organism: Agrobacterium radiobacter (Prokaryotes > Bacteria > Alphaproteobacteria > Agrobacterium)
Derived from the reference map by orthology, which does not show that the pathway is active here.
Only part of this genome's gene assignments is listed here.
Class: Metabolism > Carbohydrate metabolism

[Reactions]
  myo-Inositol <=> 2,4,6/3,5-Pentahydroxycyclohexanone. myo-Inositol + NAD+ <=> 2,4,6/3,5-Pentahydroxycyclohexanone + NADH + H+ (R01183, EC 1.1.1.18). Catalysed by myo-inositol 2-dehydrogenase / D-chiro-inositol 1-dehydrogenase: iolG (ACN9MK_18110).
  3-Oxopropanoate => Acetyl-CoA. 3-Oxopropanoate + CoA + NAD+ <=> Acetyl-CoA + CO2 + NADH + H+ (R00705, EC 1.2.1.18, 1.2.1.27). Catalysed by malonate-semialdehyde dehydrogenase (acetylating) / methylmalonate-semialdehyde dehydrogenase: ACN9MK_13565.
  3-Oxopropanoate => Acetyl-CoA. 3-Oxopropanoate + CoA + NADP+ <=> Acetyl-CoA + CO2 + NADPH + H+ (R00706, EC 1.2.1.18). Catalysed by malonate-semialdehyde dehydrogenase (acetylating) / methylmalonate-semialdehyde dehydrogenase: ACN9MK_13565.
  Glycerone phosphate => D-Glyceraldehyde 3-phosphate. D-Glyceraldehyde 3-phosphate <=> Glycerone phosphate (R01015, EC 5.3.1.1). Catalysed by triosephosphate isomerase (TIM): tpiA (ACN9MK_06485).
  1D-chiro-Inositol <=> 1-Keto-D-chiro-inositol. 1D-chiro-Inositol + NAD+ <=> 1-Keto-D-chiro-inositol + NADH + H+ (R09951, EC 1.1.1.369). Catalysed by myo-inositol 2-dehydrogenase / D-chiro-inositol 1-dehydrogenase: iolG.
